One subsystem of AGORA2 Paeniclostridium sordellii SSCC42239, a genome-scale metabolic model of Paeniclostridium sordellii SSCC42239, version 2.01: 5 reactions and 5 genes.
Reactions are grouped by the subsystem they have in other AGORA2 strains.

1. D-Fructose 1-Phosphate D-Glyceraldehyde-3-Phosphate-Lyase, EC 4.1.2.13
   D-Fructose 1-phosphate <=> Dihydroxyacetone phosphate + D-Glyceraldehyde  (cytoplasm)
   Genes: Paeniclostridium_sordellii_SSCC42239__.RAST.CDS.2976

2. L-fucose isomerase, EC 5.3.1.25
   L-fucose <=> L-fuculose  (cytoplasm)
   Genes: Paeniclostridium_sordellii_SSCC42239__.RAST.CDS.693

3. L-fuculokinase, EC 2.7.1.51
   ATP + L-fuculose => ADP + L-Fuculose 1-phosphate + H+  (cytoplasm)
   Genes: Paeniclostridium_sordellii_SSCC42239__.RAST.CDS.692

4. Alpha-galactosidase (EC 3.2.1.22)
   H2O + mannotriose (beta-1,4) <=> D-Galactose + Melibiose  (cytoplasm)
   Genes: Paeniclostridium_sordellii_SSCC42239__.RAST.CDS.1423

5. Phosphomannomutase, EC 5.4.2.8
   D-Mannose 1-phosphate <=> D-Mannose 6-phosphate  (cytoplasm)
   Genes: Paeniclostridium_sordellii_SSCC42239__.RAST.CDS.2440

Subsystem: Fructose and mannose metabolism